Organism: Oryza brachyantha
Source: PlantRegMap
Method: promoter motif matches that lie in conserved elements or pass the FunTFBS conservation filter

Targets with a functional binding site (FunTFBS) (38):
OB01G39550, OB01G43590, OB01G43640, OB01G47940, OB02G22620, OB02G27560, OB02G32790, OB02G32800, OB02G44320, OB03G17420, OB03G17430, OB03G29210, OB03G29240, OB03G42170, OB03G43870, OB03G43880, OB03G44440, OB04G13410, OB04G26030, OB05G22340, OB05G35390, OB06G22100, OB06G33180, OB06G35170, OB07G22450,
OB07G23030, OB07G24030, OB07G24280, OB09G10280, OB09G18520, OB09G24480, OB10G17020, OB10G19040, OB11G15530, OB11G22730, OB12G21080, OB12G25270, OB12G25280

Targets with a motif in a conserved element (214):
EPlOBRG00000000705, EPlOBRG00000000788, EPlOBRG00000000921, EPlOBRG00000001380, EPlOBRG00000002001, MED4, OB0040G10020, OB0047G10090, OB01G11440, OB01G11460, OB01G12150, OB01G12890, OB01G16160, OB01G18290, OB01G21580, OB01G27990, OB01G31370, OB01G37750, OB01G38240, OB01G38720, OB01G39030, OB01G39150, OB01G39160, OB01G39490, OB01G41500,
OB01G41960, OB01G42620, OB01G43020, OB01G43840, OB01G44210, OB01G45240, OB01G46320, OB01G47650, OB01G48530, OB01G49530, OB01G53000, OB01G53340, OB01G53690, OB02G10210, OB02G10860, OB02G14110, OB02G15130, OB02G16200, OB02G18700, OB02G19770, OB02G19980, OB02G23450, OB02G24990, OB02G25900, OB02G27110,
OB02G27470, OB02G27580, OB02G27760, OB02G30270, OB02G30390, OB02G34920, OB02G35400, OB02G35580, OB02G35800, OB02G36020, OB02G36740, OB02G36800, OB02G37040, OB02G38460, OB02G38470, OB02G39210, OB02G42550, OB02G43460, OB02G44800, OB02G44810, OB03G11350, OB03G16040, OB03G17920, OB03G19350, OB03G19820,
OB03G20580, OB03G21940, OB03G25460, OB03G25490, OB03G25610, OB03G26890, OB03G33260, OB03G33980, OB03G38840, OB03G39470, OB03G40390, OB03G41980, OB03G42230, OB03G42670, OB03G43700, OB03G46000, OB03G46460, OB03G46630, OB04G11940, OB04G14950, OB04G17440, OB04G18700, OB04G20760, OB04G24480, OB04G24910,
OB04G26350, OB04G27150, OB04G27390, OB04G27480, OB04G28910, OB04G28930, OB04G29010, OB04G29240, OB04G32030, OB04G33300, OB04G34260, OB04G34620, OB04G34950, OB04G35450, OB04G36230, OB04G37980, OB05G12630, OB05G13700, OB05G13770, OB05G13890, OB05G15080, OB05G17250, OB05G19200, OB05G20090, OB05G25070,
OB05G27760, OB05G30510, OB05G34710, OB06G13470, OB06G14750, OB06G17240, OB06G17350, OB06G18080, OB06G19090, OB06G22530, OB06G25840, OB06G26770, OB06G27380, OB06G28990, OB06G31060, OB06G33010, OB06G34620, OB06G35100, OB06G35230, OB06G35240, OB07G10780, OB07G12620, OB07G16320, OB07G20880, OB07G21110,
OB07G23920, OB07G26010, OB07G26170, OB07G29530, OB07G32560, OB08G11290, OB08G14230, OB08G23700, OB08G26230, OB08G28260, OB08G28940, OB08G29320, OB08G30760, OB09G12470, OB09G13110, OB09G13300, OB09G15720, OB09G17510, OB09G17940, OB09G19600, OB09G19610, OB09G21330, OB09G21700, OB09G22540, OB09G22640,
OB09G23800, OB09G26450, OB09G27200, OB10G11160, OB10G14450, OB10G18650, OB10G20570, OB10G20580, OB10G20590, OB10G22200, OB10G23760, OB10G25300, OB10G25840, OB10G25850, OB10G26660, OB10G26720, OB11G10420, OB11G12460, OB11G12760, OB11G13080, OB11G13840, OB11G14080, OB11G17490, OB11G17890, OB11G20880,
OB11G21220, OB11G22790, OB11G23000, OB12G10660, OB12G12290, OB12G13060, OB12G13320, OB12G17220, OB12G18580, OB12G19050, OB12G19290, OB12G21600, OB12G22570, OB12G24360

Regulon: OB03G28590 targets
